# alpha-Linolenic acid metabolism - Citrobacter amalonaticus Y19
KEGG pathway cama00592
Organism: Citrobacter amalonaticus Y19 (Prokaryotes > Bacteria > Enterobacteria > Citrobacter)
Derived from the reference map by orthology, which does not show that the pathway is active here.
Class: Metabolism > Lipid metabolism

Reactions:
* 3-Oxo-OPC8-CoA => OPC6-CoA. OPC6-CoA + Acetyl-CoA <=> CoA + 3-Oxo-OPC8-CoA (R07891, EC 2.3.1.16). Catalysed by acetyl-CoA acyltransferase: fadA (F384_20825), fadI (F384_12490).
* 3-Oxo-OPC6-CoA => OPC4-CoA. OPC4-CoA + Acetyl-CoA <=> CoA + 3-Oxo-OPC6-CoA (R07895, EC 2.3.1.16). Catalysed by acetyl-CoA acyltransferase: fadA, fadI.
* 3-Oxo-OPC4-CoA => (+)-7-Isojasmonic acid CoA. (+)-7-Isojasmonic acid CoA + Acetyl-CoA <=> CoA + 3-Oxo-OPC4-CoA (R07899, EC 2.3.1.16). Catalysed by acetyl-CoA acyltransferase: fadA, fadI.
* Phosphatidylcholine => (9Z,12Z,15Z)-Octadecatrienoic acid. Phosphatidylcholine + H2O <=> 1-Acyl-sn-glycero-3-phosphocholine + (9Z,12Z,15Z)-Octadecatrienoic acid (R07859, EC 3.1.1.4). Catalysed by phospholipase A1/A2: F384_20715.
* Phosphatidylcholine => (9Z,12Z,15Z)-Octadecatrienoic acid. Phosphatidylcholine + H2O <=> 2-Acyl-sn-glycero-3-phosphocholine + (9Z,12Z,15Z)-Octadecatrienoic acid (R07860, EC 3.1.1.32). Catalysed by phospholipase A1/A2: F384_20715.
